One subsystem of EMBL GEMs Amphibacillus sediminis NBRC 103570, a genome-scale metabolic model of Amphibacillus sediminis NBRC 103570: 3 reactions and 4 genes.
The model file names no subsystems; reactions are grouped by the subsystem or pathway that their identifiers have in BiGG, VMH, KEGG or MetaCyc, so a group may be only a fragment of its pathway.

reaction | equation | compartment | EC | gene rule | PMID
2-oxoisovalerate dehydrogenase (acylating; 4-methyl-2-oxopentaoate) | 4-Methyl-2-oxopentanoate + CoA + NAD+ -> CO2 + NADH + Isovaleryl-CoA | cytosol | 1.2.1.25 | WP_067836743.1 and WP_067836746.1 and WP_067836749.1 and WP_067836753.1 | -
2-oxoisovalerate dehydrogenase (acylating; 3-methyl-2-oxobutanoate) | 3-Methyl-2-oxobutanoate + CoA + NAD+ -> CO2 + NADH + Isobutyryl-CoA | cytosol | 1.2.1.25 | WP_067836743.1 and WP_067836746.1 and WP_067836749.1 and WP_067836753.1 | -
2-oxoisovalerate dehydrogenase (acylating; 3-methyl-2-oxopentanoate) | (S)-3-Methyl-2-oxopentanoate + CoA + NAD+ -> CO2 + NADH + 2-Methylbutanoyl-CoA | cytosol | 1.2.1.25 | WP_067836743.1 and WP_067836746.1 and WP_067836749.1 and WP_067836753.1 | -

Subsystem: Valine, leucine and isoleucine degradation